A KEGG organism pathway
Organism: Geoalkalibacter subterraneus (Prokaryotes > Bacteria > Thermodesulfobacteriota > Geoalkalibacter)
The steps and any description are KEGG's general ones. This genome's genes are matched to them by orthology.

[Interactions and regulation (reference wiring, genes placed by orthology)]
* GSUB_06490 [acrA]/GSUB_09860 [acrA] binds GSUB_04250 [acrB]/GSUB_06495 [acrB]/GSUB_09845 [acrB].
* The complex of GSUB_06490 [acrA]/GSUB_09860 [acrA] + GSUB_04250 [acrB]/GSUB_06495 [acrB]/GSUB_09845 [acrB] binds GSUB_09865 [tolC].
* GSUB_10445 [lpxA] activates KDO2-lipid A.

[Genes]
* GSUB_04615: hypothetical protein [K01448; EC 3.5.1.28]
* GSUB_06795: hypothetical protein [K01448; EC 3.5.1.28]
* GSUB_04265: serine protease [K04771; EC 3.4.21.107]
* GSUB_06490: multidrug transporter [K03585]
* GSUB_09860: RND transporter [K03585]
* GSUB_04250: RND transporter [K18138]
* GSUB_06495: multidrug transporter [K18138]
* GSUB_09845: acriflavin resistance protein [K18138]
* GSUB_09865: transporter [K12340]
* GSUB_10445: UDP-N-acetylglucosamine acyltransferase [K00677; EC 2.3.1.129]

The pathway described above: Cationic antimicrobial peptide (CAMP) resistance - Geoalkalibacter subterraneus
KEGG pathway gsb01503
Class: Human Diseases > Drug resistance: antimicrobial
